# Porphyrin metabolism - Clostridium butyricum
KEGG pathway cbut00860
Organism: Clostridium butyricum (Prokaryotes > Bacteria > Clostridia > Clostridium)
Projected from a reference pathway through KEGG orthologs, so not all of it need apply to this organism.
Class: Metabolism > Metabolism of cofactors and vitamins

Cobalamin biosynthesis, anaerobic, uroporphyrinogen III => sirohydrochlorin => cobyrinate a,c-diamide (module M00924, complete in this genome):
1. Uroporphyrinogen III => Precorrin 2. 2 S-Adenosyl-L-methionine + Uroporphyrinogen III <=> 2 S-Adenosyl-L-homocysteine + Precorrin 2 (R03194, EC 2.1.1.107). Catalysed by uroporphyrinogen III methyltransferase / synthase: ATN24_14125.
2. Precorrin 2 => Sirohydrochlorin. Precorrin 2 + NAD+ <=> Sirohydrochlorin + NADH + H+ (R03947, EC 1.3.1.76). Catalysed by precorrin-2 dehydrogenase: ATN24_14135.
3. Sirohydrochlorin => Cobalt-sirohydrochlorin. Sirohydrochlorin + Cobalt ion <=> Cobalt-sirohydrochlorin + 2 H+ (R05807, EC 4.99.1.3). Catalysed by sirohydrochlorin cobaltochelatase: ATN24_14280.
4. Cobalt-sirohydrochlorin => Cobalt-factor III. Cobalt-sirohydrochlorin + S-Adenosyl-L-methionine <=> Cobalt-factor III + S-Adenosyl-L-homocysteine (R05808, EC 2.1.1.151). Catalysed by precorrin-2/cobalt-factor-2 C20-methyltransferase: ATN24_14250.
5. Cobalt-factor III => Cobalt-precorrin 4. S-Adenosyl-L-methionine + Cobalt-factor III + Reduced acceptor <=> S-Adenosyl-L-homocysteine + Cobalt-precorrin 4 + Acceptor (R11580, EC 2.1.1.272). Catalysed by precorrin-3B C17-methyltransferase / cobalt-factor III methyltransferase: ATN24_14235.
6. Cobalt-precorrin 4 => Cobalt-precorrin 5A. Cobalt-precorrin 4 + S-Adenosyl-L-methionine <=> Cobalt-precorrin 5A + S-Adenosyl-L-homocysteine (R05810, EC 2.1.1.271). Catalysed by precorrin-4/cobalt-precorrin-4 C11-methyltransferase: cbiF (ATN24_14245).
7. Cobalt-precorrin 5A => Cobalt-precorrin 5B. Cobalt-precorrin 5A + H2O <=> Cobalt-precorrin 5B + Acetaldehyde (R07772, EC 3.7.1.12). Catalysed by cobalt-precorrin 5A hydrolase: ATN24_14240.
8. Cobalt-precorrin 5B => Cobalt-precorrin 6. Cobalt-precorrin 5B + S-Adenosyl-L-methionine <=> Cobalt-precorrin 6 + S-Adenosyl-L-homocysteine (R07773, EC 2.1.1.195). Catalysed by cobalt-precorrin-5B (C1)-methyltransferase: ATN24_14265.
9. Cobalt-precorrin 6 => Cobalt-dihydro-precorrin 6. Cobalt-precorrin 6 + NADH + H+ <=> Cobalt-dihydro-precorrin 6 + NAD+ (R05812, EC 1.3.1.106). Catalysed by precorrin-6A/cobalt-precorrin-6A reductase: ATN24_14230.
10. Cobalt-dihydro-precorrin 6 => Cobalt-precorrin 7. Cobalt-dihydro-precorrin 6 + S-Adenosyl-L-methionine <=> Cobalt-precorrin 7 + S-Adenosyl-L-homocysteine + CO2 (R07774, EC 2.1.1.196). Catalysed by cobalt-precorrin-6B (C15)-methyltransferase: ATN24_14255.
11. Cobalt-precorrin 7 => Cobalt-precorrin 8. Cobalt-precorrin 7 + S-Adenosyl-L-methionine <=> Cobalt-precorrin 8 + S-Adenosyl-L-homocysteine (R07775, EC 2.1.1.289). Catalysed by cobalt-precorrin-7 (C5)-methyltransferase: ATN24_14260.
12. Cobalt-precorrin 8 <=> Cobyrinate (R05814, EC 5.4.99.60). Catalysed by precorrin-8X/cobalt-precorrin-8 methylmutase: cbiC (ATN24_14270).
13. Cobyrinate => Cob(II)yrinate a,c diamide. Cobyrinate + 2 L-Glutamine + 2 ATP + 2 H2O <=> Cob(II)yrinate a,c diamide + 2 L-Glutamate + 2 ADP + 2 Orthophosphate (R05815, EC 6.3.5.11). Catalysed by cobyrinic acid a,c-diamide synthase: ATN24_14275.

Cobalamin biosynthesis, cobyrinate a,c-diamide => cobalamin (module M00122, complete in this genome):
1. Cob(II)yrinate a,c diamide => Adenosyl cobyrinate a,c diamide. 2 ATP + 2 Cob(II)yrinate a,c diamide + [Reduced NADPH---hemoprotein reductase] <=> 2 Triphosphate + 2 Adenosyl cobyrinate a,c diamide + [Oxidized NADPH---hemoprotein reductase] (R12184, EC 2.5.1.17). Catalysed by cob(I)alamin adenosyltransferase: ATN24_19810.
2. Adenosyl cobyrinate a,c diamide => Adenosyl cobyrinate hexaamide. Adenosyl cobyrinate a,c diamide + 4 L-Glutamine + 4 ATP + 4 H2O <=> Adenosyl cobyrinate hexaamide + 4 L-Glutamate + 4 Orthophosphate + 4 ADP (R05225, EC 6.3.5.10). Catalysed by adenosylcobyric acid synthase: ATN24_00835, ATN24_14215.
3. Adenosyl cobyrinate hexaamide => Adenosyl cobinamide. ATP + Adenosyl cobyrinate hexaamide + (R)-1-Aminopropan-2-ol <=> ADP + Orthophosphate + Adenosyl cobinamide (R07302, EC 6.3.1.10). Catalysed by adenosylcobinamide-phosphate synthase: ATN24_14225.
4. Adenosyl cobinamide => Adenosyl cobinamide phosphate. Adenosyl cobinamide + ATP <=> Adenosyl cobinamide phosphate + ADP (R05221, EC 2.7.1.156). Catalysed by adenosylcobinamide kinase / adenosylcobinamide-phosphate guanylyltransferase: ATN24_00855, ATN24_00845. Alternatively: Adenosyl cobinamide + GTP <=> Adenosyl cobinamide phosphate + GDP (R06558, EC 2.7.1.156). Catalysed by adenosylcobinamide kinase / adenosylcobinamide-phosphate guanylyltransferase: ATN24_00855, ATN24_00845.
- Alternative to steps 3-4: Adenosyl cobyrinate hexaamide => Adenosyl cobinamide phosphate. Adenosyl cobyrinate hexaamide + D-1-Aminopropan-2-ol O-phosphate + ATP <=> Adenosyl cobinamide phosphate + ADP + Orthophosphate (R06529, EC 6.3.1.10). Catalysed by adenosylcobinamide-phosphate synthase: ATN24_14225.
5. Adenosyl cobinamide phosphate => Adenosine-GDP-cobinamide. Adenosyl cobinamide phosphate + GTP <=> Adenosine-GDP-cobinamide + Diphosphate (R05222, EC 2.7.7.62). Catalysed by adenosylcobinamide kinase / adenosylcobinamide-phosphate guanylyltransferase: ATN24_00855, ATN24_00845.
6. New starting compound: Dimethylbenzimidazole => N1-(5-Phospho-alpha-D-ribosyl)-5,6-dimethylbenzimidazole. Nicotinate D-ribonucleotide + Dimethylbenzimidazole <=> Nicotinate + N1-(5-Phospho-alpha-D-ribosyl)-5,6-dimethylbenzimidazole + H+ (R04148, EC 2.4.2.21). Catalysed by nicotinate-nucleotide--dimethylbenzimidazole phosphoribosyltransferase: ATN24_00860.
7. N1-(5-Phospho-alpha-D-ribosyl)-5,6-dimethylbenzimidazole => alpha-Ribazole. N1-(5-Phospho-alpha-D-ribosyl)-5,6-dimethylbenzimidazole + H2O <=> alpha-Ribazole + Orthophosphate (R04594, EC 3.1.3.73). Catalysed by alpha-ribazole phosphatase: ATN24_00840.
8. Adenosine-GDP-cobinamide + alpha-Ribazole => Cobamide coenzyme. Cobamide coenzyme + GMP <=> Adenosine-GDP-cobinamide + alpha-Ribazole (R05223, EC 2.7.8.26). Catalysed by adenosylcobinamide-GDP ribazoletransferase: ATN24_00850.

Siroheme biosynthesis, glutamyl-tRNA => siroheme (module M00846, partly present):
1. L-Glutamyl-tRNA(Glu) => (S)-4-Amino-5-oxopentanoate. L-Glutamyl-tRNA(Glu) + NADPH + H+ <=> (S)-4-Amino-5-oxopentanoate + tRNA(Glu) + NADP+ (R04109, EC 1.2.1.70). Catalysed by glutamyl-tRNA reductase: ATN24_14140.
2. (S)-4-Amino-5-oxopentanoate => 5-Aminolevulinate. 5-Aminolevulinate <=> (S)-4-Amino-5-oxopentanoate (R02272, EC 5.4.3.8). Catalysed by glutamate-1-semialdehyde 2,1-aminomutase: ATN24_14115.
3. 5-Aminolevulinate => Porphobilinogen. 2 5-Aminolevulinate <=> Porphobilinogen + 2 H2O (R00036, EC 4.2.1.24). Catalysed by porphobilinogen synthase: ATN24_14120.
4. Porphobilinogen => Hydroxymethylbilane. 4 Porphobilinogen + H2O <=> Hydroxymethylbilane + 4 Ammonia (R00084, EC 2.5.1.61). Catalysed by hydroxymethylbilane synthase: ATN24_14130.
5. Hydroxymethylbilane => Uroporphyrinogen III. Hydroxymethylbilane <=> Uroporphyrinogen III + H2O (R03165, EC 4.2.1.75). Catalysed by uroporphyrinogen III methyltransferase / synthase: ATN24_14125.
6. Uroporphyrinogen III => Precorrin 2. Reaction R03194 (ATN24_14125), as in step 1 of module M00924.
7. Precorrin 2 => Sirohydrochlorin. Reaction R03947 (ATN24_14135), as in step 2 of module M00924.
8. Sirohydrochlorin => Siroheme. Reaction R02864. No gene is listed for this step.

Cobalamin biosynthesis, aerobic, uroporphyrinogen III => precorrin 2 => cobyrinate a,c-diamide (module M00925, partly present):
1. Uroporphyrinogen III => Precorrin 2. Reaction R03194 (ATN24_14125), as in step 1 of module M00924.
2. Precorrin 2 => Precorrin 3A. S-Adenosyl-L-methionine + Precorrin 2 <=> S-Adenosyl-L-homocysteine + Precorrin 3A + H+ (R03948, EC 2.1.1.130). Catalysed by precorrin-2/cobalt-factor-2 C20-methyltransferase: ATN24_14250.
3. Precorrin 3A => Precorrin 3B. Reaction R05217. No gene is listed for this step.
4. Precorrin 3B => Precorrin 4. S-Adenosyl-L-methionine + Precorrin 3B <=> S-Adenosyl-L-homocysteine + Precorrin 4 (R05180, EC 2.1.1.131). Catalysed by precorrin-3B C17-methyltransferase / cobalt-factor III methyltransferase: ATN24_14235.
5. Precorrin 4 => Precorrin 5. S-Adenosyl-L-methionine + Precorrin 4 <=> S-Adenosyl-L-homocysteine + Precorrin 5 (R05181, EC 2.1.1.133). Catalysed by precorrin-4/cobalt-precorrin-4 C11-methyltransferase: cbiF.
6. Precorrin 5 => Precorrin 6X. Reaction R05219. No gene is listed for this step.
7. Precorrin 6X => Precorrin 6Y. Precorrin 6Y + NADP+ <=> Precorrin 6X + NADPH + H+ (R05150, EC 1.3.1.54). Catalysed by precorrin-6A/cobalt-precorrin-6A reductase: ATN24_14230.
8. Precorrin 6Y => Precorrin 8X. Reaction R05149. No gene is listed for this step.
9. Precorrin 8X <=> Hydrogenobyrinate (R05177, EC 5.4.99.61). Catalysed by precorrin-8X/cobalt-precorrin-8 methylmutase: cbiC.
10. Hydrogenobyrinate => Hydrogenobyrinate a,c diamide. Hydrogenobyrinate + 2 L-Glutamine + 2 ATP + 2 H2O <=> Hydrogenobyrinate a,c diamide + 2 Orthophosphate + 2 L-Glutamate + 2 ADP (R05224, EC 6.3.5.9). Catalysed by cobyrinic acid a,c-diamide synthase: ATN24_14275.
11. Hydrogenobyrinate a,c diamide => Cob(II)yrinate a,c diamide. Reaction R05227. No gene is listed for this step.

Further reactions:
- Cob(I)yrinate a,c diamide => Adenosyl cobyrinate a,c diamide. Cob(I)yrinate a,c diamide + ATP <=> Adenosyl cobyrinate a,c diamide + Triphosphate (R05220, EC 2.5.1.17). Catalysed by cob(I)alamin adenosyltransferase: ATN24_19810.
- Fe2+ => Fe3+. Oxygen + 4 Fe2+ + 4 H+ <=> 4 Fe3+ + 2 H2O (R00078, EC 1.16.3.1). Catalysed by bacterioferritin: ATN24_09910.
- Cob(I)alamin => Cobamide coenzyme. ATP + Cob(I)alamin <=> Triphosphate + Cobamide coenzyme (R01492, EC 2.5.1.17). Catalysed by cob(I)alamin adenosyltransferase: ATN24_19810.
- L-Threonine O-3-phosphate => D-1-Aminopropan-2-ol O-phosphate. L-Threonine O-3-phosphate <=> D-1-Aminopropan-2-ol O-phosphate + CO2 (R06530, EC 4.1.1.81). Catalysed by threonine-phosphate decarboxylase: ATN24_14220.
- Cobinamide => Adenosyl cobinamide. ATP + Cobinamide <=> Triphosphate + Adenosyl cobinamide (R07268, EC 2.5.1.17). Catalysed by cob(I)alamin adenosyltransferase: ATN24_19810.

Modules complete in this genome:
- Cobalamin biosynthesis, cobyrinate a,c-diamide => cobalamin (M00122)
- Cobalamin biosynthesis, anaerobic, uroporphyrinogen III => sirohydrochlorin => cobyrinate a,c-diamide (M00924)
